Organism: Rattus norvegicus
Source: TargetScanHuman 8.0
Method: default predictions from seed matches in 3' UTRs; a lower score predicts stronger repression; sites lie in this species' sequence aligned to the human 3' UTR, and genes are matched by the human symbol

Cumulative weighted context++ score -0.4 or lower (237):
C1orf233, Ptpn12, Ccdc89, Rffl, Marveld1, Slc50a1, Fpgs, Septin10, Dcaf16, Slc31a2, Kcnk2, Six4, Lhx9, Tmem134, ZNF449, Myzap, Evi5, Nfatc1, Gmcl1, Cpt1a, Vim, Slc15a4, Gng10, Ttl, Hadha,
Snai2, Ttc7a, Nipa1, Abhd5, Prrx1, Rbm33, Sgk1, Trim11, Slc16a13, Cd164, Rras, Plxnb2, Lmf2, Casc3, Serinc2, Kiaa1958, Rhog, Rab34, Tmem87b, Crtc3, Pecr, Zbed4, Slitrk6, Nat8l, Ddx3y,
Zscan22, Slc16a1, Dnajb14, Chp1, Tspan15, Xpo4, Myadm, POC1B-GALNT4, Ptbp2, Gna13, Bmp6, Pabpc4l, Fbxo38, Rbms1, Vat1, Man2a1, Phf19, Rnft1, Gmfb, Tmem109, Ctxn1, Pgf, RAD51L3-RFFL, Mib1, Frmd8,
Cnep1r1, Dlx5, Crkl, Rnpepl1, Kcnk10, Kiaa1671, Cdc14a, Scamp2, Gja5, Raver1, Lman2l, Flot2, Akt2, Map3k2, Wasf2, Mapk14, Fzd4, Tub, Myo10, Xrcc6, Qki, Rarg, Ubxn2a, Gpt2, Pirt,
Pcdh8, Ascc2, Arpc1b, Rassf5, Ppp1r3d, Sdf2l1, Magt1, Gsn, B4galt1, Akt1s1, Flot1, Itprip, DNAJC25-GNG10, Polr3g, Iapp, Rad17, Chic1, Cbl, Ctnnd1, Dnajc1, Serp1, Rph3al, Apba3, Gamt, Oaf,
Zfp36l1, Trib3, Selenoi, Tarbp1, Sgpp1, Eya4, Cbfb, Jade1, Ammecr1, Slc38a12, Pttg1ip, Nme4, Usp2, Tor3a, Map2k4, Cbx2, Foxq1, Pik3c2a, Itpr3, TMEM256-PLSCR3, Rab11fip5, Smox, Yju2b, Unc119b, Slc29a1,
Acadsb, Zkscan3, Slc30a7, Ccdc177, Rela, Acadvl, Bckdha, KIAA0247, Wipf2, Mitf, Ppp1r13l, Cspp1, C3orf58, Fa2h, Dusp15, Kank1, Galnt10, Cc2d1b, Spopl, Vamp3, Pdcd6, Itga7, Mdk, Paqr9, Crebrf,
Slc9a9, Pnpla2, Alg2, Plp2, AL626787.1, C10orf12, C3orf38, Slc10a7, Rab11fip1, Rfx4, Lpp, Tdg, Dennd6a, Orc2, Ptpn9, Manbal, Tead1, Ptbp3, Qser1, Fxr1, Lhx2, Slc9d1, Tsc22d4, Vps35, Pgrmc2,
CXorf64, Pskh1, KIAA1244, Ppp1r3b, Dnajc25, Cd151, Apln, Atp7a, Lrrc58, Lrrc1, Ptgr3, Cebpa, Ctdsp1, Ctdsp2, Ctns, Vps37c, Ptbp1, Nfib, Stt3a, Gng2, Tmem184b, Tfeb, Frmd4b, Smarcad1, Slc35g1,
Capn1, Cers2, Ssh3, Thap2, Mcur1, CTC-435M10.3, Sntb2, Gata6, Edem1, Ctdspl, Limd2, Lrrc57

Score from -0.4 to -0.2 (568):
2510039O18Rikl, Abcc4, Abhd3, Abhd4, AC012215.1, Acaa2, Acan, Acss1, Actn4, Adam19, Adcy9, Adipor2, Adnp2, Aff4, Agbl4, Ahr, Aif1l, Ak2, Akap6, Aldh4a1, Aldh9a1, Alkal2, Ammecr1l, Amotl1, Ankib1,
Ankrd27, Ankrd44, Ano5, Antxr2, Ap1m2, Ap3m1, Arfip1, Arhgap17, Arhgap39, Arhgdia, Arhgef1, Arhgef37, Arhgef40, Arid5b, Ark2c, Arrdc1, Atp1a1, Atp6v0e1, Atxn1l, Axin1, B4galnt3, Barx2, Bcl11b, Bcl2l11, Bcl6,
Bcl7a, Bloc1s6, Btbd7, Btg2, C10orf137, C11orf87, C17orf103, C1galt1, C2orf88, C9orf41, C9orf72, Cacfd1, Cacna2d1, Cacul1, Calcb, Calcoco1, Calu, Cand2, Capn6, Casq2, Cav1, Cbln4, Ccnd2, Ccny, Cd276,
Cdh2, Cdh4, Cdh9, Cgn, Chic2, Chodl, Chst1, Clcf1, Clic6, Clock, Cmpk1, Cmtr2, Cnksr3, Cnn3, Cnot11, Col4a1, Cotl1, Cpeb1, Cpox, Crat, Creb3l2, Crybg3, Cys1, Dact1, Dapk1,
Dcakd, Ddx6, Dgke, Dhcr24, Dhrs1, Dll4, Dlx2, Dnm2, Dram1, Dsg2, E2f3, E2f5, E2f6, Eaf1, Ece1, Ednrb, Efcab14, Efhd1, Efnb1, Egr1, Egr2, Eif3b, Eif4ebp2, Elk3, Ell2,
Elovl5, Eml6, Epha2, Ephb4, Ern1, Ets1, Eya1, Eya2, Eya3, Ezh2, Fam117a, Fam133b, Fam171a1, Fam199x, Fam219b, Fam234a, Fam53b, Fam76a, Fam76b, Fam81a, Fancd2, Far1, Fbxo10, Fbxo27, Fbxo36,
Fcho2, Fchsd2, Fign, Fkbp1b, Flnb, Fmnl2, Fmr1, Fosl2, Fsd1l, Fstl1, Fstl5, Furin, Fxr2, G3bp2, Galnt1, Galnt12, Galnt4, Galnt9, Gas1, Gch1, Gfpt2, Gga1, Git2, Gli3, Glis2,
Gnai2, Gpam, Gpc1, Gpd2, Gpr153, Gria2, Gzf1, Hadh, Hbp1, Hdac4, Hectd2, Hic1, Hipk1, Hipk3, Hivep1, Hivep2, Hivep3, Hoxa5, Hoxb1, Hp, Hs1bp3, Htatip2, Ice2, Iffo2, Ift56,
Impact, Inf2, Insig2, Insm1, Ipo8, Iqgap1, Iqgap2, Irf2bpl, Itgb1, Itgb3, Itm2c, Itpkb, Itprid2, Itsn2, Jag1, Jam2, Kank2, Kat7, Kcna1, Kcnn3, Kcnq5, Kcns2, Kctd5, KIAA1024, KIAA1324L,
KIAA1468, Kif16b, Kif26a, Kif2a, Kif3a, Kirrel1, Klf15, Klf6, Kpna3, Kpna4, Krt85, L2hgdh, Lamc1, Lclat1, Lcp1, Ldlrap1, Lemd2, Lemd3, Litaf, Lman1, Lmo3, Lmo4, Lpcat3, Lrig1, Lrrc3,
Lysmd3, Lzts1, Maml1, Map3k11, Mcf2, Mdga2, Mef2a, Mfap2, Mid1ip1, Miga2, Mkx, Mlec, Mob1b, Mocs1, Morc4, Mtmr10, Mtr, Mycbp, Myh10, Mylip, Myo5b, Myrf, Myrip, Nap1l3, Nap1l5,
Nav3, Ncoa4, Ndfip1, Nebl, Negr1, Neurl1b, Nfatc2, Nfia, Nfic, Nfix, Nhlh1, Niban2, Nkrf, Nol4, Nr3c1, Nr3c2, Nr4a1, Nras, Nrg1, Nrp1, Nrp2, Nsun2, Nudcd2, Numa1, Nxn,
Nynrin, Onecut3, Osbpl3, Osbpl7, Ovol1, Ovol2, P4ha1, Padi2, Palld, Pam, Papss2, Paqr8, Parp16, Parp9, Pcdh7, Pcyox1, Pde4b, Pea15, Peg10, Pex19, Pgap1, Pgm1, Phactr2, Phf6, Phip,
Pik3ca, Pik3ip1, Pim3, Pip4k2a, Pip4k2c, Plag1, Plcb1, Plcxd3, Pld5, Plec, Plekhf2, Plekhh1, Plekhm3, Plod3, Plxna3, Pml, Poglut1, Ppfibp2, Ppif, Ppm1f, Prdm13, Prkag2, Prkg1, Prpf38b, Prr14l,
Psen1, Ptdss1, Ptpn11, Ptprj, Ptprz1, Pus7, Rab38, Rab3d, Ralbp1, Ralgds, Ranbp10, Rapgef1, Rasd2, Rassf3, Rbl1, Rbm24, Rbm38, Rcan1, Rcc2, Rcor1, Rdh10, Reep2, Reep3, Retreg1, Rfx1,
Rfx3, Rhbdd1, Rhoq, Rnf11, Rnf114, Rnf128, Rnf135, Rnf141, Rnf216, Rock1, Ror2, Rpia, Rps6ka4, Rrbp1, Rreb1, Ryr1, Ryr3, Sall4, Samd12, Samd4a, Sbno2, Sc5d, Scd, Scn4b, Sdc4,
Sema6d, Septin11, Septin9, Sertad2, Sertad3, Sertad4, Sfrp5, Sft2d2, Sgcz, Sgms1, Sgpl1, Sh2b3, Sh3bp5l, Sh3gl3, Sh3pxd2a, Sh3rf1, Shc1, Shc4, Shkbp1, Shpk, Shroom4, Sigmar1, Slbp, Slc12a2, Slc12a9,
Slc17a5, Slc25a1, Slc25a30, Slc25a37, Slc25a39, Slc35a4, Slc35f3, Slc39a9, Slc44a5, Slc5a3, Slc66a3, Slc71a2, Slc7a14, Slc7a2, Slc9a2, Slco5a1, Slitrk3, Slitrk4, Smad5, Smco4, Sncaip, Snip1, Snta1, Snx18, Snx5,
Snx6, Socs5, Sorcs1, Sord, Sos2, Sowahc, Sox8, Sp1, Sp3, Sp7, Spata13, Specc1l, Spock3, Spred1, Spry1, Sptlc1, Srek1, Srgap1, Srpk3, St3gal1, St8sia4, Stard7, Steap3, Stk26, Stk35,
Stk38, Stk4, Stom, Suclg2, Suco, Sumf1, Surf4, Svil, Syt14, Tacc1, Tada2b, Tal1, Tamalin, Tbc1d20, Tbc1d9b, Tbcb, Tbx19, Tcf4, Tenm1, Tex261, Tfap4, Tfcp2l1, Tfrc, Thsd4, Thumpd1,
Tjp2, Tln1, Tmco4, Tmed1, Tmem117, Tmem129, Tmem150a, TMEM257, Tmem260, Tmem63c, Tmod1, Tnfsf11, Tnrc6b, Tomm34, Tp53inp2, Tpd52l2, Trabd, Traf6, Tram2, Trim39, Trps1, Tsc22d1, Tsen54, Tshz1, Tsku,
Tubg1, Txlna, Ube2g1, Ubn1, Ubn2, Ubxn1, Unc5d, Upf3b, Usp14, Usp45, Usp48, Vcan, Vezf1, Vps37b, Vps4b, Vsnl1, Vstm4, Wdr44, Wdr81, Xylt1, Yeats2, Yme1l1, Yy1, Zbtb11, Zcchc24,
Zdhhc3, Zfp213, Zfp219, Zfp36l2, Zfp503, Zfp608, Zkscan8, Zmat3, Zmpste24, ZNF131, ZNF2, ZNF25, ZNF275, ZNF420, ZNF451, ZNF687, Znf740, ZNF831

Score weaker than -0.2, or not scored (742):
9330159F19Rikl Aak1 Abca1 Abca2 Abr Abtb2 Ache Acsl1 Acvr2b Adam22 Adamts9 Adcy6 Adcyap1 Adgrg5 Adgrl1 Agl Ago1 Ago3 Agpat5 Agps Ahcyl1 Aida Ak3 Ak4 Akap5
Akt3 Alcam Aldh1l2 Aldh6a1 Angel1 Ankfy1 Ankle2 Ankrd13a Anks1b Anxa11 Anxa5 Anxa7 Ap1g1 Apbb2 Ar Arfgef2 ARHGAP19-SLIT1 Arhgap32 Arhgef4 Arih1 Arl5b Arrb1 Asb1 Asf1a Asxl2
Atad2b Atf7ip Atl3 Atmin Atp2b4 Atp6v0a2 Bace1 Bach2 Bahd1 Baz2b Bcat1 Bcl9l Bend3 Bicd2 Bmp3 Bmpr1a Bmpr1b Bpnt2 Brd4 Brwd1 Brwd3 Btbd10 C11orf84 C20orf194 C21orf91
C2orf68 C2orf69 C5orf28 C7orf55-LUC7L2 Cacna1e Cacnb2 Cacnb4 Cadm1 Cadps Camta2 Capn2 Carhsp1 Caskin1 Cbll1 Ccdc50 Ccdc6 Ccdc71l Ccdc93 Cd82 Cdk13 Cdk18 Cdr2l Cdx2 Cdyl2 Cebpg
Celsr3 Cep350 Cep43 Cep85l Cert1 Chd1 Chd7 Chmp2b Chrd Chst14 Chsy1 Clcn6 Cldnd1 Clip3 Clmn Clmp Cmtm4 Cnih4 Cnot1 Cnot2 Cntn1 Cntn3 Cntn4 Col12a1 Colgalt1
Copz1 Cpd Cpne5 Creb1 Cstf3 CTD-2228K2.5 Cul5 Cxadr Cyb5a Dcaf12l1 Dcaf5 Dclre1c Dctn4 Dcun1d2 Dcun1d5 Ddhd1 Ddi2 Ddx3x Dennd4c Deptor Desi2 Dgat2 Dgkh Diaph1 Diaph2
Dicer1 Dmd Dmxl1 Dnase2 Dpy19l3 Dpy19l4 Dtna Dtx4 Dusp3 Dusp6 Dync1li2 Dyrk2 Ebf1 Ebf2 Ebf3 Edc4 Eea1 Efhc1 Efhd2 Efna5 Efnb3 Ehd3 Elk4 Elmo2 Emc10
Emc3 Emd Emilin2 Eml5 En2 Enah Endod1 Enox1 Enpp4 Entpd5 Eny2 Epc1 Epha10 Epha3 Epha7 Ephx4 Epn2 Eps8 Erf Ermp1 Ess2 Esyt2 Etf1 Etnk1 Etv1
Etv3 Extl2 Extl3 Faf2 Fam135b Fam163a Fam171b Fam174b Fam177a1 Fam204a Fam222b Fam78a Farp1 Farsa Fbrsl1 Fbxo28 Fbxo30 Fbxo42 Fkbp15 Fli1 Flrt3 Fnbp1l Fras1 Frmd4a Frrs1l
Frs2 Fstl3 Fubp1 Fzd5 Fzd8 G3bp1 Gabpb2 Gabra6 Gabrb1 Gabrb3 Galnt13 Gapvd1 Garem1 Gas2 Gatad2b Gdap1l1 Gdap2 Gdpd5 Gga2 Gid8 Ginm1 Gjd2 Gk5 Glce Gltp
Gnai1 Gnai3 Gnal Gnaq Golm2 Gpatch8 Gpc4 Gpm6b Gpr37 Gpr50 Gpr85 Gprin3 Grid1 Grin2a Grin3a Grsf1 Gsk3b Gtf2a1 Hace1 Hdac5 Hebp2 Hif1an Hip1 Hipk2 Hlf
Hmgcr Hmgxb4 Hrh1 Htr2c Icmt Ide Igf2bp1 Ikzf2 Ildr2 Ino80d Ipcef1 Ipo11 Irf1 Irf2bp2 Ist1 Isy1 Itga11 Itga3 Itga6 Jag2 Jagn1 Jakmip3 Jazf1 Jph1 Katnbl1
Kcnj12 Kcnj2 Kcnk3 Kcnq3 Kctd12 Kdelr2 Kdm5a KIAA1161 KIAA1211 KIAA1239 KIAA2018 Kif13b Kif21b Kif26b Klf13 Klf16 Klhl17 Klhl24 Klhl28 Kpnb1 Lancl3 Larp1 Larp4b Ldlrad4 Lgsn
Lhx4 Limch1 Lims1 Lin28b Lipe Lmbr1 Lonrf1 Lpcat2 Lpin1 Lrch4 Lrfn1 Lrp6 Lrrfip2 Luc7l2 Lzic Macf1 Macrod2 Map1b Map3k1 Map3k3 Map7 Mapk10 Mapk4 Mapkapk2 Mapre1
Marchf7 Marchf8 Mark1 Mat2a Mboat2 Mcu Mecom Mecp2 Med12l Med26 Memo1 Mettl8 Mga Mgat4a Mid1 Mideas Mllt3 Mon2 Mpc1 Mpzl1 Msl2 Mtdh Mtf1 Mtmr12 Mtmr2
Mtmr6 Mxd4 Myh9 Mynn Myo1c Myo1e Myo5a Myo9a N4bp1 Naa15 Nacc1 Nacc2 Nav1 Nav2 Ncam2 Nckipsd Ncoa2 Ndfip2 Ndst1 Nek9 Nemp1 Neurod1 Neurog3 Nfasc Nfat5
Nhlrc2 Nhsl2 Nipbl Nkain2 Nkap Nmt1 Nodal Npat Nploc4 Nptn Nr2c2 Nr4a3 Nr5a2 Nrcam Nrg2 Nudt3 Nufip2 Nup58 Nxf1 Nxt2 Ogfod3 Ogfrl1 Onecut1 Onecut2 Osbp
Osbp2 Osbpl10 Osbpl11 Osbpl6 Osbpl8 Otud1 Otud3 Otud4 Oxsr1 P4ha2 Pabir1 Pabir2 Pafah1b1 Pak2 Palm2akap2 Pals2 Pan3 Pank1 Pank3 Papolg Parp8 Pax3 Pcdh1 Pcdh17 Pcdh19
Pcdha1 Pcdha10 Pcdha11 Pcdha12 Pcdha13 Pcdha2 Pcdha3 Pcdha4 Pcdha5 Pcdha6 Pcdha7 Pcdha8 Pcdha9 Pcdhac1 Pcdhac2 Pcsk6 Pde12 Pde2a Pde4a Pde4d Pde5a Pde7a Pdik1l Pdpk1 Pdxk
Pdzd2 Peak1 Peg3 Phf12 Phka1 Phldb1 Pi4k2b Pias1 Piezo2 Pitpna Pkn2 Plagl2 Pld1 Plekha6 Pmepa1 Pnn Pou2f1 Ppargc1b Ppp2r5e Ppp6r2 Pptc7 Prdm2 Prdx6 Prkaa2 Prkd1
Prox1 Prpf40a Prps1 Prrc1 Psmb5 Ptar1 Ptpn1 Ptpn4 Ptprd Pura Rab10 Rab11a Rab11fip4 Rab14 Rab22a Rab2a Rab43 Rab9b Rala Ralgps1 Ralgps2 Rap1a Rap2a Rap2b Rapgef2
Raph1 Rasgef1a Rassf8 Raver2 Rb1cc1 Rbm12 Rbm20 Rbms3 Reep1 Rere Rgs9 Rhbdl3 Rilpl1 Rnf144a Rnf144b Rnf217 Rock2 Rps6ka1 Rps6kb1 Rragd Rsrc2 Rufy2 Rwdd4 Rxra Rybp
Ryr2 Sack1f Samd4b Sap30l Sart3 Sash1 Sbk1 Scn2b Scube3 Sdad1 Sdk1 Sec61a2 Sema5a Sema6a Sema6c Sesn3 Sestd1 Setbp1 Sfrp4 Sfxn1 Sgcd Sgms2 Sh2d5 Sh3glb1 Sh3kbp1
Shank2 Shc3 Shisa7 Shisa9 Sik2 Sirt1 Ski Slain2 Slc16a14 Slc1a4 Slc22a5 Slc25a20 Slc2a13 Slc31a1 Slc33a1 Slc35a3 Slc35f5 Slc44a2 Slc48a1 Slc4a7 Slc4a8 Slc6a2 Slc7a1 Slc7a8 Slc9a6
Slf2 Slit1 Slitrk2 Slitrk5 Smcr8 Smpd3 Snap29 Snf8 Snx9 Socs3 SOGA3 Sorl1 Sos1 Sox12 Sp2 Sp9 Spock2 Sppl2a Spry2 Sptlc2 Srebf2 Srgap3 Srsf6 Srsf7 Ssh1
St8sia1 St8sia2 Stag2 Stat3 Stimate Stk39 Ston2 Strn Strn3 Styx Sugt1 Suv39h2 Svip Syncrip Sypl1 Tacc2 Tanc2 Tbc1d1 Tecpr2 Tent4b Tet3 Tfdp2 Tgfbr1 Thbs2 Thrb
Thsd7b Tjp1 Tle4 Tle5 Tll1 Tmcc3 Tmem168 Tmem170b Tmem178b Tmem181 Tmem245 Tob2 Tom1 Tor1aip2 Tox Tp53inp1 Tpcn2 Tpst2 Traf3 Trappc10 Trmt6 Tspoap1 Ttc9 Twsg1 Tysnd1
Ube2b Ube2i Ube2o Ube2w Ube3a Ube4a Ubr2 Ubr7 Uck2 Ulk2 Unkl Usp1 Usp24 Usp30 Usp38 Usp47 Usp49 Ust Vamp4 Vangl1 Vangl2 Vat1l Vcf1 Vkorc1l1 Vldlr
Vmp1 Wdfy3 Wdr48 Wipf1 Wipf3 Wipi2 Wnk1 Wnk3 Wwc3 Xkr4 Xkr6 Xkr7 Xpo5 Xrn1 Yipf6 Yod1 Ythdf3 Zbtb16 Zbtb20 Zbtb39 Zbtb6 Zbtb7a Zbtb7b Zbtb7c Zcchc14
Zdhhc2 Zdhhc20 Zdhhc7 Zdhhc8 Zfand3 Zfp148 Zfp287 Zfp292 Zfp609 Zfp652 Zfp704 Zfp706 Zhx3 Zkscan4 ZNF189 Znrf3 Zranb2

microRNA family: miR-124-3p (seed AAGGCAC)
Members: rno-miR-124-3p UAAGGCACGCGGUGAAUGCC
